Organism: Saccharopolyspora dendranthemae. Proteins placed by automatic annotation (unreviewed entries).

Sub-pathway: 4-amino-2-methyl-5-diphosphomethylpyrimidine from 5-amino-1-(5-phospho-D-ribosyl)imidazole
Step 2 of 3: hydroxymethylpyrimidine kinase (EC 2.7.1.49); phosphooxymethylpyrimidine kinase (EC 2.7.4.7). Genes: FHU35_1791 (A0A561TZA8), FHU35_15406 (A0A561U2G8)
  4-amino-5-hydroxymethyl-2-methylpyrimidine + ATP = 4-amino-2-methyl-5-(phosphooxymethyl)pyrimidine + ADP + H(+) [RHEA:23096]
  4-amino-2-methyl-5-(phosphooxymethyl)pyrimidine + ATP = 4-amino-2-methyl-5-(diphosphooxymethyl)pyrimidine + ADP [RHEA:19893]

Sub-pathway: thiamine phosphate from 4-amino-2-methyl-5-diphosphomethylpyrimidine and 4-methyl-5-(2-phosphoethyl)-thiazole
Step 1 of 1: thiamine phosphate synthase (EC 2.5.1.3). Genes: thiE (FHU35_1785, A0A561TZB5)
  2-[(2R,5Z)-2-carboxy-4-methylthiazol-5(2H)-ylidene]ethyl phosphate + 4-amino-2-methyl-5-(diphosphooxymethyl)pyrimidine + 2 H(+) = thiamine phosphate + CO2 + diphosphate [RHEA:47844]
  4-methyl-5-(2-phosphooxyethyl)-thiazole + 4-amino-2-methyl-5-(diphosphooxymethyl)pyrimidine + H(+) = thiamine phosphate + diphosphate [RHEA:22328]
  2-(2-carboxy-4-methylthiazol-5-yl)ethyl phosphate + 4-amino-2-methyl-5-(diphosphooxymethyl)pyrimidine + 2 H(+) = thiamine phosphate + CO2 + diphosphate [RHEA:47848]

Sub-pathway: thiamine diphosphate from thiamine phosphate
Step 1 of 1: thiamine-phosphate kinase (EC 2.7.4.16). Genes: thiL (FHU35_111633, A0A561VBL5)
  thiamine phosphate + ATP = thiamine diphosphate + ADP [RHEA:15913]

Not placed at a step:
Member: glycine oxidase (EC 1.4.3.19). Genes: FHU35_1787 (A0A561TZA9)
  glycine + O2 + H2O = glyoxylate + H2O2 + NH4(+) [RHEA:11532]
Member: phosphomethylpyrimidine synthase (EC 4.1.99.17). Genes: thiC (FHU35_1793, A0A561TZB4)
  5-amino-1-(5-phospho-beta-D-ribosyl)imidazole + S-adenosyl-L-methionine = 4-amino-2-methyl-5-(phosphooxymethyl)pyrimidine + CO + 5'-deoxyadenosine + formate + L-methionine + 3 H(+) [RHEA:24840]
Member: thiazole synthase (EC 2.8.1.10). Genes: thiG (FHU35_1789, A0A561TZB2)
  [ThiS sulfur-carrier protein]-C-terminal-Gly-aminoethanethioate + 2-iminoacetate + 1-deoxy-D-xylulose 5-phosphate = [ThiS sulfur-carrier protein]-C-terminal Gly-Gly + 2-[(2R,5Z)-2-carboxy-4-methylthiazol-5(2H)-ylidene]ethyl phosphate + 2 H2O + H(+) [RHEA:26297]
Member: aminopyrimidine aminohydrolase (EC 3.5.99.2). Genes: FHU35_15407 (A0A561U2F2), FHU35_13489 (A0A561U5Y3)
  4-amino-5-aminomethyl-2-methylpyrimidine + H2O = 4-amino-5-hydroxymethyl-2-methylpyrimidine + NH4(+) [RHEA:31799]
  thiamine + H2O = 5-(2-hydroxyethyl)-4-methylthiazole + 4-amino-5-hydroxymethyl-2-methylpyrimidine + H(+) [RHEA:17509]

Pathway: thiamine diphosphate biosynthesis (cofactor biosynthesis) in Saccharopolyspora dendranthemae.
